One subsystem of EMBL GEMs Bifidobacterium crudilactis LMG 23609, a genome-scale metabolic model of Bifidobacterium crudilactis LMG 23609: 51 reactions and 39 genes.
The model file names no subsystems; reactions are grouped by the subsystem or pathway that their identifiers have in BiGG, VMH, KEGG or MetaCyc, so a group may be only a fragment of its pathway.

1. 2-dehydro-D-gluconate reductase (NADH)
   H+ + NADH + 2-Dehydro-D-gluconate -> D-Gluconate + NAD+  (cytosol)
   Genes: WP_034251518.1

2. 5-dehydro-D-gluconate reductase, EC 1.1.1.69
   5-Dehydro-D-gluconate + H+ + NADPH <-> D-Gluconate + NADP+  (cytosol)
   Genes: WP_034250639.1

3. Gluconokinase, EC 2.7.1.12
   ATP + D-Gluconate -> 6-Phospho-D-gluconate + ADP + H+  (cytosol)
   Genes: WP_034251732.1

4. 2-dehydro-D-gluconate reductase (NADPH), EC 1.1.1.215
   H+ + NADPH + 2-Dehydro-D-gluconate -> D-Gluconate + NADP+  (cytosol)
   Genes: WP_034251518.1

5. Alcohol dehydrogenase (glycerol), EC 1.1.1.72
   D-Glyceraldehyde + H+ + NADH <-> Glycerol + NAD+  (cytosol)

6. Glycerol dehydrogenase, EC 1.1.1.6
   Glycerol + NAD+ -> Dihydroxyacetone + H+ + NADH  (cytosol)
   Genes: WP_034253305.1 or WP_084674632.1

7. N-acetyl-D-mannosamine kinase, EC 2.7.1.60
   N-Acetyl-D-mannosamine + ATP -> N-Acetyl-D-mannosamine 6-phosphate + ADP + H+  (cytosol)

8. N-acetylmannosamine 6-phosphate epimerase, EC 5.1.3.9
   N-Acetyl-D-mannosamine 6-phosphate <-> N-Acetyl-D-glucosamine 6-phosphate  (cytosol)

9. Arginine deiminase, EC 3.5.3.6
   L-Arginine + H2O -> L-Citrulline + Ammonium  (cytosol)
   Genes: WP_084674517.1

10. 3,5-cyclic-nucleotide phosphodiesterase
   H2O + Cyclic diguanosine monophosphate -> H+ + 5-Phosphoguanylyl(3->5)guanosine  (cytosol)
   Genes: WP_034252149.1 or WP_084674527.1

11. Cytidine hydrolase, EC 3.2.2.8
   Cytidine + H2O -> Cytosine + D-Ribose  (cytosol)
   Genes: WP_034251881.1

12. Ribokinase, EC 2.7.1.15
   ATP + D-Ribose -> ADP + H+ + Alpha-D-Ribose 5-phosphate  (cytosol)
   Genes: WP_034252288.1

13. Beta-fructofuranosidase, EC 3.2.1.26
   H2O + Sucrose 6-phosphate -> D-Fructose + D-Glucose 6-phosphate  (cytosol)
   Genes: WP_084674449.1

14. Hexokinase (D-fructose:ATP), EC 2.7.1.4
   ATP + D-Fructose -> ADP + D-Fructose 6-phosphate + H+  (cytosol)
   Genes: ACFWT0_RS04040

15. Mannose-6-phosphate isomerase, EC 5.3.1.8
   D-Mannose 6-phosphate <-> D-Fructose 6-phosphate  (cytosol)
   Genes: WP_034251688.1 or WP_034253180.1

16. Phosphoglucomutase, EC 5.4.2.5
   D-Glucose 1-phosphate <-> D-Glucose 6-phosphate  (cytosol)
   Genes: WP_034250667.1 or WP_034251632.1 or WP_034252212.1 or WP_034253093.1

17. Alpha,alpha-trehalose-phosphate synthase (UDP-forming), EC 2.4.1.15
   D-Glucose 6-phosphate + UDPglucose -> H+ + Alpha,alpha'-Trehalose 6-phosphate + UDP  (cytosol)

18. Trehalose-6-phosphate hydrolase, EC 3.2.1.93
   H2O + Alpha,alpha'-Trehalose 6-phosphate -> D-Glucose 6-phosphate + D-Glucose  (cytosol)
   Genes: WP_034250846.1 or WP_034253815.1 or WP_084674488.1

19. A-galactosidase (melibiose), EC 3.2.1.22
   H2O + Melibiose -> D-Galactose + D-Glucose  (cytosol)
   Genes: WP_034253083.1 or WP_084674494.1

20. Galactokinase, EC 2.7.1.6
   ATP + D-Galactose <-> ADP + Alpha-D-Galactose 1-phosphate + H+  (cytosol)
   Genes: WP_034253135.1

21. Glycolate oxidase
   Glycolate + Ubiquinone-8 -> Glyoxylate + Ubiquinol-8  (cytosol)

22. Hydroxypyruvate isomerase, EC 5.3.1.22
   Hydroxypyruvate <-> 2-Hydroxy-3-oxopropanoate  (cytosol)

23. Tartronate semialdehyde reductase, EC 1.1.1.60
   2-Hydroxy-3-oxopropanoate + H+ + NADH <-> (R)-Glycerate + NAD+  (cytosol)
   Genes: WP_034250718.1

24. Hydroxypyruvate reductase (NADH), EC 1.1.1.81
   H+ + Hydroxypyruvate + NADH -> (R)-Glycerate + NAD+  (cytosol)
   Genes: WP_034251518.1

25. Hydroxypyruvate reductase (NADPH), EC 1.1.1.81
   H+ + Hydroxypyruvate + NADPH -> (R)-Glycerate + NADP+  (cytosol)
   Genes: WP_034251518.1

26. B-galactosidase, EC 3.2.1.23
   H2O + Lactose -> D-Galactose + D-Glucose  (cytosol)
   Genes: WP_034250734.1 or WP_034251844.1 or ACFWT0_RS06645

27. B-galactosidase, EC 3.2.1.23
   H2O + Lactose -> D-Galactose + D-Glucose  (periplasm)
   Genes: WP_034250734.1

28. Lactaldehyde dehydrogenase, EC 1.2.1.22
   H2O + L-Lactaldehyde + NAD+ -> 2 H+ + L-Lactate + NADH  (cytosol)

29. 2-methylcitrate dehydratase, EC 4.2.1.79
   2-Methylcitrate -> Cis-2-Methylaconitate + H2O  (cytosol)

30. 2-methylisocitrate dehydratase, EC 4.2.1.99
   Cis-2-Methylaconitate + H2O <-> Methylisocitrate  (cytosol)
   Genes: WP_034252793.1

31. Maltose trehalose isomerase, EC 5.4.99.16
   Trehalose <-> Maltose  (cytosol)
   Genes: WP_084674488.1

32. Amylomaltase (maltotriose), EC 2.4.1.25
   Maltose + Maltotriose -> D-Glucose + Maltotetraose  (cytosol)
   Genes: WP_034251520.1

33. Amylomaltase (maltotetraose), EC 2.4.1.25
   Maltose + Maltotetraose -> D-Glucose + Maltopentaose  (cytosol)
   Genes: WP_034251520.1

34. Amylomaltase (maltopentaose), EC 2.4.1.25
   Maltose + Maltopentaose -> D-Glucose + Maltohexaose  (cytosol)
   Genes: WP_034251520.1

35. Amylomaltase (maltohexaose), EC 2.4.1.25
   Maltose + Maltohexaose -> D-Glucose + Maltoheptaose  (cytosol)
   Genes: WP_034251520.1

36. Maltodextrin glucosidase (maltoheptaose), EC 3.2.1.20
   H2O + Maltoheptaose -> D-Glucose + Maltohexaose  (cytosol)
   Genes: WP_034253815.1 or WP_084674494.1 or WP_084674542.1

37. Maltodextrin glucosidase (maltohexaose), EC 3.2.1.20
   H2O + Maltohexaose -> D-Glucose + Maltopentaose  (cytosol)
   Genes: WP_034253815.1 or WP_084674494.1 or WP_084674542.1

38. Maltodextrin glucosidase (maltopentaose), EC 3.2.1.74
   H2O + Maltopentaose -> D-Glucose + Maltotetraose  (cytosol)
   Genes: WP_034253815.1 or WP_084674494.1 or WP_084674542.1

39. Maltodextrin glucosidase (maltotetraose)
   H2O + Maltotetraose -> D-Glucose + Maltotriose  (cytosol)
   Genes: WP_034253815.1 or WP_084674494.1 or WP_084674542.1

40. Maltodextrin glucosidase (maltotriose), EC 3.2.1.20
   H2O + Maltotriose -> D-Glucose + Maltose  (cytosol)
   Genes: WP_034253815.1 or WP_084674494.1 or WP_084674542.1

41. 2-Oxobutanoate formate lyase, EC 2.3.1.54
   2-Oxobutanoate + CoA -> Formate + Propanoyl-CoA  (cytosol)
   Genes: WP_034252709.1 or (WP_034252706.1 and WP_034252709.1)

42. Pyruvate synthase
   2-Oxobutanoate + CoA + Ferredoxin (oxidized form 4:2) <-> CO2 + H+ + Propanoyl-CoA + Ferredoxin (reduced form 4:2)  (cytosol)

43. Phosphate acetyltransferase, EC 2.3.1.8
   Phosphate + Propanoyl-CoA -> CoA + Propanoyl phosphate  (cytosol)
   Genes: WP_034252561.1

44. Propionate kinase, EC 2.7.2.15
   ADP + Propanoyl phosphate <-> ATP + Propionate (n-C3:0)  (cytosol)

45. Phosphomannomutase, EC 5.4.2.8
   D-Mannose 1-phosphate <-> D-Mannose 6-phosphate  (cytosol)
   Genes: WP_034253093.1

46. Mannose 6-phosphate phosphatase
   H2O + D-Mannose 6-phosphate -> D-Mannose + Phosphate  (cytosol)
   Genes: WP_034252201.1

47. Sucrose hydrolyzing enzyme, EC 3.2.1.48
   H2O + Sucrose -> D-Fructose + D-Glucose  (cytosol)
   Genes: WP_034253815.1 or WP_051867315.1 or WP_084674449.1

48. UDPglucose 4-epimerase, EC 5.1.3.2
   UDPglucose <-> UDPgalactose  (cytosol)
   Genes: WP_034250603.1 or WP_034251741.1

49. Uridine hydrolase, EC 3.2.2.3
   H2O + Uridine -> D-Ribose + Uracil  (cytosol)
   Genes: WP_034251881.1

50. Xylose isomerase, EC 5.3.1.5
   D-Xylose <-> D-Xylulose  (cytosol)

51. Xylulokinase, EC 2.7.1.17
   ATP + D-Xylulose -> ADP + H+ + D-Xylulose 5-phosphate  (cytosol)
   Genes: WP_051867349.1

Genes: WP_034251518.1, WP_034250639.1, WP_034251520.1, WP_084674517.1, WP_034252149.1, WP_084674527.1, WP_034251881.1, WP_084674449.1, WP_034253135.1, WP_034253083.1, WP_084674494.1, WP_034253305.1, WP_084674632.1, WP_034251732.1, ACFWT0_RS04040, WP_034250734.1, WP_034251844.1, ACFWT0_RS06645, WP_034251688.1, WP_034253180.1, WP_034252793.1, WP_034253815.1, WP_084674542.1, WP_034252201.1, WP_084674488.1, WP_034252709.1, WP_034252706.1, WP_034250667.1, WP_034251632.1, WP_034252212.1, WP_034253093.1, WP_034252561.1, WP_034252288.1, WP_051867315.1, WP_034250846.1, WP_034250718.1, WP_034250603.1, WP_034251741.1, WP_051867349.1

Subsystem: Alternate Carbon Metabolism